Organism: Albidovulum aquaemixtae. Proteins placed by automatic annotation (unreviewed entries).

Sub-pathway: (R)-lactate from methylglyoxal
Step 2 of 2: hydroxyacylglutathione hydrolase (EC 3.1.2.6). Genes: gloB_1 (DEA8626_00486, A0A2R8B340)
  an S-(2-hydroxyacyl)glutathione + H2O = a 2-hydroxy carboxylate + glutathione + H(+) [RHEA:21864]

Pathway: methylglyoxal degradation (secondary metabolite metabolism) in Albidovulum aquaemixtae.
